docosahexaenoate biosynthesis III (6-desaturase, mammals) in Pylaiella littoralis
Subsystem of 16bestgem Pylaiella littoralis, a genome-scale metabolic model of Pylaiella littoralis. It holds 10 reactions and 31 genes.

1. RXN-13443
   (5Z,8Z,11Z,14Z,17Z)-3-oxodocosapentaenoyl-CoA + NAD(P)H + H+ → (3R,5Z,8Z,11Z,14Z,17Z)-3-hydroxydocosapentaenoyl-CoA + NAD(P)+  (cytosol)
   Genes: (P_littoralis_Contig218_45_2) or (P_littoralis_Contig96_109_1)

2. RXN-13444
   (3R,5Z,8Z,11Z,14Z,17Z)-3-hydroxydocosapentaenoyl-CoA → (2E,7Z,10Z,13Z,16Z,19Z)-docosahexaenoyl-CoA + H2O  (cytosol)
   Genes: (P_littoralis_Contig136_22_1) or (P_littoralis_Contig779_27_1) or (P_littoralis_Contig760_50_1 and P_littoralis_Contig8_60_1)

3. RXN-13445
   (2E,7Z,10Z,13Z,16Z,19Z)-docosahexaenoyl-CoA + a reduced two electron carrier → (7Z,10Z,13Z,16Z,19Z)-docosapentaenoyl-CoA + an oxidized electron carrier  (cytosol)
   Genes: (P_littoralis_Contig142_78_2) or (P_littoralis_Contig23_196_3)

4. RXN-16129
   (9Z,12Z,15Z,18Z,21Z)-3-oxotetracosapentaenoyl-CoA + NADPH + H+ → (3R,9Z,12Z,15Z,18Z,21Z)-3-hydroxytetracosapentaenoyl-CoA + NADP+  (cytosol)
   Genes: (P_littoralis_Contig218_45_2) or (P_littoralis_Contig96_109_1)

5. RXN-16130
   (3R,9Z,12Z,15Z,18Z,21Z)-3-hydroxytetracosapentaenoyl-CoA → (2E,9Z,12Z,15Z,18Z,21Z)-tetracosahexaenoyl-CoA + H2O  (cytosol)
   Genes: (P_littoralis_Contig779_27_1) or (P_littoralis_Contig136_22_1) or (P_littoralis_Contig760_50_1 and P_littoralis_Contig8_60_1)

6. RXN-16131
   (2E,9Z,12Z,15Z,18Z,21Z)-tetracosahexaenoyl-CoA + NADPH + H+ → (9Z,12Z,15Z,18Z,21Z)-tetracosapentaenoyl-CoA + NADP+  (cytosol)
   Genes: (P_littoralis_Contig142_78_2) or (P_littoralis_Contig23_196_3)

7. RXN-16132
   (9Z,12Z,15Z,18Z,21Z)-tetracosapentaenoyl-CoA + dioxygen + 2 a ferrocytochrome b5 + 2 H+ → (6Z,9Z,12Z,15Z,18Z,21Z)-tetracosahexaenoyl-CoA + 2 H2O + 2 a ferricytochrome b5  (cytosol)
   Genes: P_littoralis_Contig490_28_13

8. RXN-16134
   (6Z,9Z,12Z,15Z,18Z,21Z)-tetracosahexaenoyl-CoA + dioxygen → (2E,6Z,9Z,12Z,15Z,18Z,21Z)-tetracosaheptaenoyl-CoA + hydrogen peroxide  (cytosol)
   Genes: (P_littoralis_Contig307_23_2) or (P_littoralis_Contig1406_5_1) or (P_littoralis_Contig34_12_4) or (P_littoralis_Contig13_185_2)

9. enoyl-CoA hydratase (RXN-16135)
   (2E,6Z,9Z,12Z,15Z,18Z,21Z)-tetracosaheptaenoyl-CoA + H2O → (3S,6Z,9Z,12Z,15Z,18Z,21Z)-3-hydroxytetracosahexaenoyl-CoA  (cytosol)
   Genes: (P_littoralis_Contig209_10_1) or (P_littoralis_Contig308_5_4) or (P_littoralis_Contig71_86_3) or (P_littoralis_Contig94_32_2) or (P_littoralis_Contig29_184_2) or (P_littoralis_Contig205_56_2) or (P_littoralis_Contig289_44_2) or (P_littoralis_Contig51_23_1) or (P_littoralis_Contig666_56_2 and P_littoralis_Contig1_422_1) or (P_littoralis_Contig205_56_2 and P_littoralis_Contig29_184_2) or (P_littoralis_Contig32_173_1) or (P_littoralis_Contig1406_5_1) or (P_littoralis_Contig210_26_4) or (P_littoralis_Contig62_32_2) or (P_littoralis_Contig205_27_1) or (P_littoralis_Contig416_32_2) or (P_littoralis_Contig1067_16_1)

10. acetyl-CoA C-acyltransferase (RXN-16137)
   (6Z,9Z,12Z,15Z,18Z,21Z)-3-oxotetracosahexaenoyl-CoA + coenzyme A → (4Z,7Z,10Z,13Z,16Z,19Z)-docosahexaenoyl-CoA + acetyl-CoA  (cytosol)
   Genes: (P_littoralis_Contig1406_5_1) or (P_littoralis_Contig71_67_1) or (P_littoralis_Contig209_10_1) or (P_littoralis_Contig308_5_4) or (P_littoralis_Contig153_4_4)